Organism: Roseivivax marinus. Proteins placed by automatic annotation (unreviewed entries).

Member. Genes: ATO8_10023 (W4HJH6)
  apo-[peptidyl-carrier protein] + CoA = holo-[peptidyl-carrier protein] + adenosine 3',5'-bisphosphate + H(+) [RHEA:46228]
  apo-[aryl-carrier protein] + CoA = holo-[aryl-carrier protein] + adenosine 3',5'-bisphosphate + H(+) [RHEA:48404]

Pathway: enterobactin biosynthesis (siderophore biosynthesis) in Roseivivax marinus.
